Pathway: Tryptophan metabolism - Salinibacterium sp. dk2585
KEGG pathway sald00380
Organism: Salinibacterium sp. dk2585 (Prokaryotes > Bacteria > Actinomycetota > Salinibacterium)
The steps and any description are KEGG's general ones. This genome's genes are matched to them by orthology.
Class: Metabolism > Amino acid metabolism

Reactions
  3-Hydroxyanthranilate => Cinnavalininate. 2 3-Hydroxyanthranilate + 4 Oxygen <=> Cinnavalininate + 2 Superoxide + 2 Hydrogen peroxide + 2 H+ (R02670, EC 1.11.1.6). Catalysed by catalase: FVA74_07600, FVA74_01830.
  Indole-3-acetaldehyde => Indole-3-acetate. Indole-3-acetaldehyde + NAD+ + H2O <=> Indole-3-acetate + NADH + H+ (R02678, EC 1.2.1.3). Catalysed by aldehyde dehydrogenase (NAD+): FVA74_01470, FVA74_10615, FVA74_09015.
  (Indol-3-yl)acetamide => Indole-3-acetate. (Indol-3-yl)acetamide + H2O <=> Indole-3-acetate + Ammonia (R03096, EC 3.5.1.4). Catalysed by amidase: FVA74_09515.
  2-Oxoadipate => Glutaryl-CoA. 2-Oxoadipate + CoA + NAD+ <=> Glutaryl-CoA + CO2 + NADH + H+ (R01933, EC 1.2.1.-). Catalysed by dihydrolipoyl dehydrogenase: lpdA (FVA74_06875).
  Glutaryl-CoA => Crotonoyl-CoA. Glutaryl-CoA + Electron-transferring flavoprotein <=> Crotonoyl-CoA + Reduced electron-transferring flavoprotein + CO2 (R02488, EC 1.3.8.6). Catalysed by glutaryl-CoA dehydrogenase: FVA74_12670.
  Acetoacetyl-CoA => Acetyl-CoA. 2 Acetyl-CoA <=> CoA + Acetoacetyl-CoA (R00238, EC 2.3.1.9). Catalysed by acetyl-CoA C-acetyltransferase: FVA74_12360, FVA74_03605.
  5-Hydroxyindoleacetaldehyde => 5-Hydroxyindoleacetate. 5-Hydroxyindoleacetaldehyde + NAD+ + H2O <=> 5-Hydroxyindoleacetate + H+ + NADH (R04903, EC 1.2.1.3). Catalysed by aldehyde dehydrogenase (NAD+): FVA74_01470, FVA74_10615, FVA74_09015.
